One subsystem of EMBL GEMs Azospirillum brasilense Sp 7, a genome-scale metabolic model of Azospirillum brasilense Sp 7: 156 reactions and 118 genes (part 2 of 2).
The model file names no subsystems; reactions are grouped by the subsystem or pathway that their identifiers have in BiGG, VMH, KEGG or MetaCyc, so a group may be only a fragment of its pathway.

84. Oxaloacetate transport via proton symport 2 H  periplasm
   2 H+ [periplasm] + Oxaloacetate [periplasm] -> 2 H+ [cytosol] + Oxaloacetate [cytosol]
   Genes: OH82_RS19535 [WP_035678813_1]

85. Orotate transport via proton symport (2 H) (periplasm)
   2 H+ [periplasm] + Orotate [periplasm] -> 2 H+ [cytosol] + Orotate [cytosol]
   Genes: OH82_RS19535 [WP_035678813_1]

86. Phosphatidate transport via ABC system (n-C12:0, periplasm)
   ATP [cytosol] + H2O [cytosol] + 1,2-didodecanoyl-sn-glycerol 3-phosphate [cytosol] -> ADP [cytosol] + H+ [cytosol] + Phosphate [cytosol] + 1,2-didodecanoyl-sn-glycerol 3-phosphate [periplasm]
   Genes: OH82_RS09150 [WP_059399253_1] or WP_079285023.1

87. Phosphatidate transport via ABC system (n-C14:0, periplasm)
   ATP [cytosol] + H2O [cytosol] + 1,2-ditetradecanoyl-sn-glycerol 3-phosphate [cytosol] -> ADP [cytosol] + H+ [cytosol] + Phosphate [cytosol] + 1,2-ditetradecanoyl-sn-glycerol 3-phosphate [periplasm]
   Genes: OH82_RS09150 [WP_059399253_1] or WP_079285023.1

88. Phosphatidate transport via ABC system (n-C14:1, periplasm)
   ATP [cytosol] + H2O [cytosol] + 1,2-ditetradec-7-enoyl-sn-glycerol 3-phosphate [cytosol] -> ADP [cytosol] + H+ [cytosol] + Phosphate [cytosol] + 1,2-ditetradec-7-enoyl-sn-glycerol 3-phosphate [periplasm]
   Genes: OH82_RS09150 [WP_059399253_1] or WP_079285023.1

89. Phosphatidate transport via ABC system (n-C16:0, periplasm)
   ATP [cytosol] + H2O [cytosol] + 1,2-dihexadecanoyl-sn-glycerol 3-phosphate [cytosol] -> ADP [cytosol] + H+ [cytosol] + Phosphate [cytosol] + 1,2-dihexadecanoyl-sn-glycerol 3-phosphate [periplasm]
   Genes: OH82_RS09150 [WP_059399253_1] or WP_079285023.1

90. Phosphatidate transport via ABC system (n-C16:1, periplasm)
   ATP [cytosol] + H2O [cytosol] + 1,2-dihexadec-9-enoyl-sn-glycerol 3-phosphate [cytosol] -> ADP [cytosol] + H+ [cytosol] + Phosphate [cytosol] + 1,2-dihexadec-9-enoyl-sn-glycerol 3-phosphate [periplasm]
   Genes: OH82_RS09150 [WP_059399253_1] or WP_079285023.1

91. Phosphatidate transport via ABC system (n-C18:0, periplasm)
   ATP [cytosol] + H2O [cytosol] + 1,2-dioctadecanoyl-sn-glycerol 3-phosphate [cytosol] -> ADP [cytosol] + H+ [cytosol] + Phosphate [cytosol] + 1,2-dioctadecanoyl-sn-glycerol 3-phosphate [periplasm]
   Genes: OH82_RS09150 [WP_059399253_1] or WP_079285023.1

92. Phosphatidate transport via ABC system (n-C18:1, periplasm)
   ATP [cytosol] + H2O [cytosol] + 1,2-dioctadec-11-enoyl-sn-glycerol 3-phosphate [cytosol] -> ADP [cytosol] + H+ [cytosol] + Phosphate [cytosol] + 1,2-dioctadec-11-enoyl-sn-glycerol 3-phosphate [periplasm]
   Genes: OH82_RS09150 [WP_059399253_1] or WP_079285023.1

93. Phenylacetic acid transport via sodium symport MSF
   Sodium [periplasm] + Phenylacetic acid [periplasm] <-> Sodium [cytosol] + Phenylacetic acid [cytosol]
   Genes: OH82_RS24215 [WP_035669546_1]

94. Phosphatidylethanolamine transport via ABC system (n-C12:0, periplasm)
   ATP [cytosol] + H2O [cytosol] + Phosphatidylethanolamine (didodecanoyl, n-C12:0) [cytosol] -> ADP [cytosol] + H+ [cytosol] + Phosphate [cytosol] + Phosphatidylethanolamine (didodecanoyl, n-C12:0) [periplasm]
   Genes: OH82_RS21990 [WP_059399096_1] or OH82_RS09150 [WP_059399253_1] or WP_079285023.1

95. Phosphatidylethanolamine transport via ABC system (n-C14:0, periplasm)
   ATP [cytosol] + H2O [cytosol] + Phosphatidylethanolamine (ditetradecanoyl, n-C14:0) [cytosol] -> ADP [cytosol] + H+ [cytosol] + Phosphate [cytosol] + Phosphatidylethanolamine (ditetradecanoyl, n-C14:0) [periplasm]
   Genes: OH82_RS09150 [WP_059399253_1] or WP_079285023.1

96. Phosphatidylethanolamine transport via ABC system (n-C14:1, periplasm)
   ATP [cytosol] + H2O [cytosol] + Phosphatidylethanolamine (ditetradec-7-enoyl, n-C14:1) [cytosol] -> ADP [cytosol] + H+ [cytosol] + Phosphate [cytosol] + Phosphatidylethanolamine (ditetradec-7-enoyl, n-C14:1) [periplasm]
   Genes: OH82_RS09150 [WP_059399253_1] or WP_079285023.1

97. Phosphatidylethanolamine transport via ABC system (n-C16:0, periplasm)
   ATP [cytosol] + H2O [cytosol] + Phosphatidylethanolamine (dihexadecanoyl, n-C16:0) [cytosol] -> ADP [cytosol] + H+ [cytosol] + Phosphate [cytosol] + Phosphatidylethanolamine (dihexadecanoyl, n-C16:0) [periplasm]
   Genes: OH82_RS21990 [WP_059399096_1] or OH82_RS09150 [WP_059399253_1] or WP_079285023.1

98. Phosphatidylethanolamine transport via ABC system (n-C16:1, periplasm)
   ATP [cytosol] + H2O [cytosol] + Phosphatidylethanolamine (dihexadec-9enoyl, n-C16:1) [cytosol] -> ADP [cytosol] + H+ [cytosol] + Phosphate [cytosol] + Phosphatidylethanolamine (dihexadec-9enoyl, n-C16:1) [periplasm]
   Genes: OH82_RS21990 [WP_059399096_1] or OH82_RS09150 [WP_059399253_1] or WP_079285023.1

99. Phosphatidylethanolamine transport via ABC system (n-C18:0, periplasm)
   ATP [cytosol] + H2O [cytosol] + Phosphatidylethanolamine (dioctadecanoyl, n-C18:0) [cytosol] -> ADP [cytosol] + H+ [cytosol] + Phosphate [cytosol] + Phosphatidylethanolamine (dioctadecanoyl, n-C18:0) [periplasm]
   Genes: OH82_RS21990 [WP_059399096_1] or OH82_RS09150 [WP_059399253_1] or WP_079285023.1

100. Phosphatidylethanolamine transport via ABC system (n-C18:1, periplasm)
   ATP [cytosol] + H2O [cytosol] + Phosphatidylethanolamine (dioctadec-11-enoyl, n-C18:1) [cytosol] -> ADP [cytosol] + H+ [cytosol] + Phosphate [cytosol] + Phosphatidylethanolamine (dioctadec-11-enoyl, n-C18:1) [periplasm]
   Genes: OH82_RS21990 [WP_059399096_1] or OH82_RS09150 [WP_059399253_1] or WP_079285023.1

101. Phosphatidylglycerol transport via ABC system (n-C12:0, periplasm)
   ATP [cytosol] + H2O [cytosol] + Phosphatidylglycerol (didodecanoyl, n-C12:0) [cytosol] -> ADP [cytosol] + H+ [cytosol] + Phosphate [cytosol] + Phosphatidylglycerol (didodecanoyl, n-C12:0) [periplasm]
   Genes: OH82_RS09150 [WP_059399253_1] or WP_079285023.1

102. Phosphatidylglycerol transport via ABC system (n-C14:0, periplasm)
   ATP [cytosol] + H2O [cytosol] + Phosphatidylglycerol (ditetradecanoyl, n-C14:0) [cytosol] -> ADP [cytosol] + H+ [cytosol] + Phosphate [cytosol] + Phosphatidylglycerol (ditetradecanoyl, n-C14:0) [periplasm]
   Genes: OH82_RS09150 [WP_059399253_1] or WP_079285023.1

103. Phosphatidylglycerol transport via ABC system (n-C14:1, periplasm)
   ATP [cytosol] + H2O [cytosol] + Phosphatidylglycerol (ditetradec-7-enoyl, n-C14:1) [cytosol] -> ADP [cytosol] + H+ [cytosol] + Phosphate [cytosol] + Phosphatidylglycerol (ditetradec-7-enoyl, n-C14:1) [periplasm]
   Genes: OH82_RS09150 [WP_059399253_1] or WP_079285023.1

104. Phosphatidylglycerol transport via ABC system (n-C16:0, periplasm)
   ATP [cytosol] + H2O [cytosol] + Phosphatidylglycerol (dihexadecanoyl, n-C16:0) [cytosol] -> ADP [cytosol] + H+ [cytosol] + Phosphate [cytosol] + Phosphatidylglycerol (dihexadecanoyl, n-C16:0) [periplasm]
   Genes: OH82_RS09150 [WP_059399253_1] or WP_079285023.1

105. Phosphatidylglycerol transport via ABC system (n-C16:1, periplasm)
   ATP [cytosol] + H2O [cytosol] + Phosphatidylglycerol (dihexadec-9-enoyl, n-C16:1) [cytosol] -> ADP [cytosol] + H+ [cytosol] + Phosphate [cytosol] + Phosphatidylglycerol (dihexadec-9-enoyl, n-C16:1) [periplasm]
   Genes: OH82_RS09150 [WP_059399253_1] or WP_079285023.1

106. Phosphatidylglycerol transport via ABC system (n-C18:0, periplasm)
   ATP [cytosol] + H2O [cytosol] + Phosphatidylglycerol (dioctadecanoyl, n-C18:0) [cytosol] -> ADP [cytosol] + H+ [cytosol] + Phosphate [cytosol] + Phosphatidylglycerol (dioctadecanoyl, n-C18:0) [periplasm]
   Genes: OH82_RS09150 [WP_059399253_1] or WP_079285023.1

107. Phosphatidylglycerol transport via ABC system (n-C18:1, periplasm)
   ATP [cytosol] + H2O [cytosol] + Phosphatidylglycerol (dioctadec-11-enoyl, n-C18:1) [cytosol] -> ADP [cytosol] + H+ [cytosol] + Phosphate [cytosol] + Phosphatidylglycerol (dioctadec-11-enoyl, n-C18:1) [periplasm]
   Genes: OH82_RS09150 [WP_059399253_1] or WP_079285023.1

108. Phosphatidylglycerophosphate transport via ABC system (n-C12:0, periplasm)
   ATP [cytosol] + H2O [cytosol] + Phosphatidylglycerophosphate (didodecanoyl, n-C12:0) [cytosol] -> ADP [cytosol] + H+ [cytosol] + Phosphate [cytosol] + Phosphatidylglycerophosphate (didodecanoyl, n-C12:0) [periplasm]
   Genes: OH82_RS21990 [WP_059399096_1] or OH82_RS09150 [WP_059399253_1] or WP_079285023.1

109. Phosphatidylglycerophosphate transport via ABC system (n-C14:0, periplasm)
   ATP [cytosol] + H2O [cytosol] + Phosphatidylglycerophosphate (ditetradecanoyl, n-C14:0) [cytosol] -> ADP [cytosol] + H+ [cytosol] + Phosphate [cytosol] + Phosphatidylglycerophosphate (ditetradecanoyl, n-C14:0) [periplasm]
   Genes: OH82_RS09150 [WP_059399253_1] or WP_079285023.1

110. Phosphatidylglycerophosphate transport via ABC system (n-C14:1, periplasm)
   ATP [cytosol] + H2O [cytosol] + Phosphatidylglycerophosphate (ditetradec-7-enoyl, n-C14:1) [cytosol] -> ADP [cytosol] + H+ [cytosol] + Phosphate [cytosol] + Phosphatidylglycerophosphate (ditetradec-7-enoyl, n-C14:1) [periplasm]
   Genes: OH82_RS09150 [WP_059399253_1] or WP_079285023.1

111. Phosphatidylglycerophosphate transport via ABC system (n-C16:0, periplasm)
   ATP [cytosol] + H2O [cytosol] + Phosphatidylglycerophosphate (dihexadecanoyl, n-C16:0) [cytosol] -> ADP [cytosol] + H+ [cytosol] + Phosphate [cytosol] + Phosphatidylglycerophosphate (dihexadecanoyl, n-C16:0) [periplasm]
   Genes: OH82_RS21990 [WP_059399096_1] or OH82_RS09150 [WP_059399253_1] or WP_079285023.1

112. Phosphatidylglycerophosphate transport via ABC system (n-C16:1, periplasm)
   ATP [cytosol] + H2O [cytosol] + Phosphatidylglycerophosphate (dihexadec-9-enoyl, n-C16:1) [cytosol] -> ADP [cytosol] + H+ [cytosol] + Phosphate [cytosol] + Phosphatidylglycerophosphate (dihexadec-9-enoyl, n-C16:1) [periplasm]
   Genes: OH82_RS21990 [WP_059399096_1] or OH82_RS09150 [WP_059399253_1] or WP_079285023.1

113. Phosphatidylglycerophosphate transport via ABC system (n-C18:0, periplasm)
   ATP [cytosol] + H2O [cytosol] + Phosphatidylglycerophosphate (dioctadecanoyl, n-C18:0) [cytosol] -> ADP [cytosol] + H+ [cytosol] + Phosphate [cytosol] + Phosphatidylglycerophosphate (dioctadecanoyl, n-C18:0) [periplasm]
   Genes: OH82_RS21990 [WP_059399096_1] or OH82_RS09150 [WP_059399253_1] or WP_079285023.1

114. Phosphatidylglycerophosphate transport via ABC system (n-C18:1, periplasm)
   ATP [cytosol] + H2O [cytosol] + Phosphatidylglycerophosphate (dioctadec-11-enoyl, n-C18:1) [cytosol] -> ADP [cytosol] + H+ [cytosol] + Phosphate [cytosol] + Phosphatidylglycerophosphate (dioctadec-11-enoyl, n-C18:1) [periplasm]
   Genes: OH82_RS21990 [WP_059399096_1] or OH82_RS09150 [WP_059399253_1] or WP_079285023.1

115. L-phenylalanine reversible transport via proton symport (periplasm)
   H+ [periplasm] + L-Phenylalanine [periplasm] <-> H+ [cytosol] + L-Phenylalanine [cytosol]
   Genes: OH82_RS06865 [WP_035680658_1] or WP_079285430.1

116. Inorganic diphosphatase (one proton translocation) (periplasm), EC 3.6.1.1
   H2O [cytosol] + Diphosphate [cytosol] -> 2 Phosphate [cytosol] + H+ [periplasm]
   Genes: OH82_RS23645 [WP_035674583_1]

117. H+/Propionate symporter (periplasm)
   H+ [periplasm] + Propionate (n-C3:0) [periplasm] -> H+ [cytosol] + Propionate (n-C3:0) [cytosol]
   Genes: OH82_RS25995 [WP_035671874_1]

118. Na+/Propionate symporter (periplasm)
   Sodium [periplasm] + Propionate (n-C3:0) [periplasm] -> Sodium [cytosol] + Propionate (n-C3:0) [cytosol]
   Genes: OH82_RS25995 [WP_035671874_1]

119. Propanol transport in via proton symport (periplasm)
   H+ [periplasm] + 1-Propanol [periplasm] -> H+ [cytosol] + 1-Propanol [cytosol]

120. L-proline transport via ABC system (periplasm)
   ATP [cytosol] + H2O [cytosol] + L-Proline [periplasm] -> ADP [cytosol] + H+ [cytosol] + Phosphate [cytosol] + L-Proline [cytosol]
   Genes: OH82_RS04165 [WP_035673801_1] and OH82_RS04160 [WP_035673803_1] and OH82_RS04150 [WP_035673951_1] and OH82_RS04155 [WP_051140237_1]

121. L-proline reversible transport via proton symport (periplasm)
   H+ [periplasm] + L-Proline [periplasm] <-> H+ [cytosol] + L-Proline [cytosol]

122. L-Prolinylglycine (Pro-Gly) transport via ABC system (periplasm)
   ATP [cytosol] + H2O [cytosol] + L-Prolinylglycine [periplasm] -> ADP [cytosol] + H+ [cytosol] + Phosphate [cytosol] + L-Prolinylglycine [cytosol]
   Genes: (OH82_RS09265 [WP_035679049_1] and OH82_RS09260 [WP_035679052_1] and OH82_RS09250 [WP_035679058_1] and OH82_RS09255 [WP_059399254_1] and OH82_RS09245 [WP_079284970_1]) or (OH82_RS09265 [WP_035679049_1] and OH82_RS09250 [WP_035679058_1] and OH82_RS18970 [WP_035679724_1] and OH82_RS09255 [WP_059399254_1] and OH82_RS09245 [WP_079284970_1])

123. Putrescine transport via ABC system (periplasm), EC 3.6.3.31
   ATP [cytosol] + H2O [cytosol] + Putrescine [periplasm] -> ADP [cytosol] + H+ [cytosol] + Phosphate [cytosol] + Putrescine [cytosol]
   Genes: WP_059399433.1 or (OH82_RS03985 [WP_014240466_1] and OH82_RS03980 [WP_035673867_1] and OH82_RS03970 [WP_035673871_1] and OH82_RS03975 [WP_059398788_1]) or (OH82_RS03985 [WP_014240466_1] and OH82_RS03980 [WP_035673867_1] and OH82_RS24890 [WP_035675507_1] and OH82_RS03975 [WP_059398788_1]) or (OH82_RS20935 [WP_035678323_1] and OH82_RS20930 [WP_035678326_1] and OH82_RS20925 [WP_035678328_1] and WP_059399433.1)

124. Pyruvate transport via sodium symport
   Sodium [periplasm] + Pyruvate [periplasm] -> Sodium [cytosol] + Pyruvate [cytosol]
   Genes: OH82_RS25995 [WP_035671874_1]

125. D-ribose transport via ABC system (periplasm), EC 3.6.3.17
   ATP [cytosol] + H2O [cytosol] + D-Ribose [periplasm] -> ADP [cytosol] + H+ [cytosol] + Phosphate [cytosol] + D-Ribose [cytosol]
   Genes: (OH82_RS06375 [WP_035672675_1] and ytfQ [WP_035682605_1] and ytfR [WP_059399693_1]) or (OH82_RS31560 [WP_035682600_1] and ytfQ [WP_035682605_1] and ytfR [WP_059399693_1]) or (OH82_RS17550 [WP_035680739_1] and yjfF [WP_035682598_1] and OH82_RS31560 [WP_035682600_1] and ytfQ [WP_035682605_1]) or (yjfF [WP_035682598_1] and OH82_RS31560 [WP_035682600_1] and ytfQ [WP_035682605_1] and ytfR [WP_059399693_1])

126. Salmochelin S4 transport via ABC system periplasm
   ATP [cytosol] + H2O [cytosol] + Salmochelin-S4 [cytosol] -> ADP [cytosol] + H+ [cytosol] + Phosphate [cytosol] + Salmochelin-S4 [periplasm]
   Genes: WP_035683306.1

127. Salicin transport via PEPPyr  periplasm
   Phosphoenolpyruvate [cytosol] + Salicin [periplasm] -> Pyruvate [cytosol] + Salicin 6-phosphate [cytosol]

128. Sulfite transport via ABC system (periplasm)
   ATP [cytosol] + H2O [cytosol] + Sulfite [periplasm] -> ADP [cytosol] + H+ [cytosol] + Phosphate [cytosol] + Sulfite [cytosol]
   Genes: WP_035678196.1 and cysW [WP_035678197_1] and WP_035678205.1 and OH82_RS09490 [WP_059399358_1]

129. Succinate transport via proton symport (2 H) (periplasm)
   2 H+ [periplasm] + Succinate [periplasm] -> 2 H+ [cytosol] + Succinate [cytosol]
   Genes: OH82_RS19535 [WP_035678813_1]

130. D Tartrate facilitated transport periplasm
   D-tartrate [periplasm] <-> D-tartrate [cytosol]

131. Taurine transport via ABC system (periplasm), EC 3.6.3.36
   ATP [cytosol] + H2O [cytosol] + Taurine [periplasm] -> ADP [cytosol] + H+ [cytosol] + Phosphate [cytosol] + Taurine [cytosol]
   Genes: (OH82_RS05220 [WP_014240226_1] and OH82_RS19195 [WP_035679661_1] and OH82_RS10060 [WP_059399383_1]) or (OH82_RS23760 [WP_035674630_1] and OH82_RS26350 [WP_035675180_1] and WP_051139987.1) or (OH82_RS26350 [WP_035675180_1] and WP_051139987.1 and WP_051140319.1) or (OH82_RS26350 [WP_035675180_1] and WP_051139987.1 and OH82_RS14015 [WP_059398541_1])

132. L-tyrosine reversible transport via proton symport (periplasm)
   H+ [periplasm] + L-Tyrosine [periplasm] <-> H+ [cytosol] + L-Tyrosine [cytosol]
   Genes: OH82_RS06865 [WP_035680658_1] or WP_079285430.1

133. UHBZ1t LPAREN pp RPAREN
   H+ [periplasm] + 4-Hydroxybenzoate [periplasm] <-> 4-Hydroxybenzoate [cytosol] + H+ [cytosol]

134. L-valine transport via ABC system (periplasm)
   ATP [cytosol] + H2O [cytosol] + L-Valine [periplasm] -> ADP [cytosol] + H+ [cytosol] + Phosphate [cytosol] + L-Valine [cytosol]
   Genes: (OH82_RS04165 [WP_035673801_1] and OH82_RS04160 [WP_035673803_1] and OH82_RS04150 [WP_035673951_1] and OH82_RS04155 [WP_051140237_1]) or (OH82_RS04575 [WP_014240349_1] and OH82_RS04560 [WP_014240352_1] and OH82_RS12170 [WP_035670548_1] and livM [WP_035673557_1] and OH82_RS04565 [WP_059398775_1]) or (OH82_RS04575 [WP_014240349_1] and OH82_RS04560 [WP_014240352_1] and OH82_RS12170 [WP_035670548_1] and OH82_RS04565 [WP_059398775_1] and OH82_RS07275 [WP_059399628_1]) or (OH82_RS04575 [WP_014240349_1] and OH82_RS04560 [WP_014240352_1] and OH82_RS04550 [WP_035673565_1] and OH82_RS04565 [WP_059398775_1] and OH82_RS07275 [WP_059399628_1]) or (OH82_RS04560 [WP_014240352_1] and OH82_RS12170 [WP_035670548_1] and urtB [WP_035675135_1] and OH82_RS04565 [WP_059398775_1] and OH82_RS07275 [WP_059399628_1]) or (OH82_RS17015 [WP_035679334_1] and OH82_RS07485 [WP_035682128_1] and OH82_RS07490 [WP_035682130_1] and OH82_RS07430 [WP_035682982_1] and WP_079285125.1)

135. L-arabinose transport via proton symport (periplasm)
   L-Arabinose [periplasm] + H+ [periplasm] <-> L-Arabinose [cytosol] + H+ [cytosol]
   Genes: WP_035676181.1

136. L-arabinose transport via proton antiport (periplasm)
   L-Arabinose [cytosol] + H+ [periplasm] -> H+ [cytosol] + L-Arabinose [periplasm]
   Genes: OH82_RS20865 [WP_035678356_1]

137. L-arginine transport via ABC system (periplasm), EC 3.6.3.21
   ATP [cytosol] + H2O [cytosol] + L-Arginine [periplasm] -> ADP [cytosol] + L-Arginine [cytosol] + H+ [cytosol] + Phosphate [cytosol]
   Genes: (OH82_RS21885 [WP_035677587_1] and OH82_RS18560 [WP_035679436_1]) or (OH82_RS04165 [WP_035673801_1] and OH82_RS04160 [WP_035673803_1] and OH82_RS04150 [WP_035673951_1] and OH82_RS04155 [WP_051140237_1])

138. Arginine/ornithine antiporter (periplasm)
   Ornithine [cytosol] + L-Arginine [periplasm] <-> L-Arginine [cytosol] + Ornithine [periplasm]
   Genes: WP_035675660.1

139. L-arginine transport out via proton antiport (cytoplasm to periplasm)
   L-Arginine [cytosol] + H+ [periplasm] -> H+ [cytosol] + L-Arginine [periplasm]
   Genes: OH82_RS12655 [WP_035670241_1]

140. L-cysteine uptake via ABC system (periplasm), EC 3.6.3.21
   ATP [cytosol] + H2O [cytosol] + L-Cysteine [periplasm] -> ADP [cytosol] + L-Cysteine [cytosol] + H+ [cytosol] + Phosphate [cytosol]
   Genes: OH82_RS18565 [WP_035679434_1] and OH82_RS18560 [WP_035679436_1] and OH82_RS18555 [WP_035679437_1]

141. L-cysteine export via facilitated transport
   L-Cysteine [cytosol] -> L-Cysteine [periplasm]
   Genes: OH82_RS05585 [WP_035673086_1] or OH82_RS16125 [WP_035675372_1] or OH82_RS30440 [WP_059399224_1]

142. D-arabinose transport via proton symport (periplasm)
   H+ [periplasm] + D Arabinose [periplasm] -> H+ [cytosol] + D Arabinose [cytosol]
   Genes: WP_035676181.1

143. D-arabinose transport via proton antiport (periplasm)
   H+ [periplasm] + D Arabinose [cytosol] -> H+ [cytosol] + D Arabinose [periplasm]
   Genes: OH82_RS20865 [WP_035678356_1] or OH82_RS07375 [WP_059399637_1]

144. Formate transport via proton symport (uptake only, periplasm)
   Formate [periplasm] + H+ [periplasm] -> Formate [cytosol] + H+ [cytosol]
   Genes: OH82_RS07950 [WP_051141107_1]

145. Formate transport via diffusion (cytoplasm to periplasm)
   Formate [cytosol] -> Formate [periplasm]
   Genes: OH82_RS07950 [WP_051141107_1]

146. Oxalate:Formate antiporter (periplasm)
   Formate [cytosol] + Oxalate [periplasm] <-> Oxalate [cytosol] + Formate [periplasm]
   Genes: oxlT [WP_082413732_1]

147. Indole transport via proton symport, irreversible (periplasm)
   H+ [cytosol] + Indole [cytosol] -> H+ [periplasm] + Indole [periplasm]
   Genes: OH82_RS07990 [WP_035682312_1] or (OH82_RS07990 [WP_035682312_1] and OH82_RS07995 [WP_035682314_1]) or (WP_035673826.1 and OH82_RS07990 [WP_035682312_1] and OH82_RS07995 [WP_035682314_1])

148. Indole transport via proton symport, reversible (periplasm)
   H+ [periplasm] + Indole [periplasm] <-> H+ [cytosol] + Indole [cytosol]

149. L-lysine transport via ABC system (periplasm), EC 3.6.3.21
   ATP [cytosol] + H2O [cytosol] + L-Lysine [periplasm] -> ADP [cytosol] + H+ [cytosol] + L-Lysine [cytosol] + Phosphate [cytosol]
   Genes: (OH82_RS21885 [WP_035677587_1] and OH82_RS18560 [WP_035679436_1]) or (OH82_RS13620 [WP_035669699_1] and OH82_RS13615 [WP_035669702_1] and OH82_RS13610 [WP_035669705_1] and OH82_RS13605 [WP_035669708_1])

150. L-lysine transport out via proton antiport (cytoplasm to periplasm)
   L-Lysine [cytosol] + H+ [periplasm] -> H+ [cytosol] + L-Lysine [periplasm]
   Genes: OH82_RS12655 [WP_035670241_1] or OH82_RS26185 [WP_035672012_1]

151. Melibiose transport in via symport (periplasm)
   H+ [periplasm] + Melibiose [periplasm] -> H+ [cytosol] + Melibiose [cytosol]

152. Melibiose transport in via antiport (periplasm)
   Melibiose [cytosol] + H+ [periplasm] -> H+ [cytosol] + Melibiose [periplasm]
   Genes: OH82_RS20865 [WP_035678356_1]

153. Spermidine transport via ABC system (periplasm), EC 3.6.3.31
   ATP [cytosol] + H2O [cytosol] + Spermidine [periplasm] -> ADP [cytosol] + H+ [cytosol] + Phosphate [cytosol] + Spermidine [cytosol]
   Genes: OH82_RS20935 [WP_035678323_1] and OH82_RS20930 [WP_035678326_1] and OH82_RS20925 [WP_035678328_1] and WP_059399433.1

154. Spermidine transport out via proton antiport (periplasm)
   Spermidine [cytosol] + H+ [periplasm] -> H+ [cytosol] + Spermidine [periplasm]
   Genes: OH82_RS14715 [WP_035675833_1]

155. L-threonine transport via ABC system (periplasm)
   ATP [cytosol] + H2O [cytosol] + L-Threonine [periplasm] -> ADP [cytosol] + H+ [cytosol] + Phosphate [cytosol] + L-Threonine [cytosol]
   Genes: (OH82_RS04575 [WP_014240349_1] and OH82_RS04560 [WP_014240352_1] and OH82_RS12170 [WP_035670548_1] and livM [WP_035673557_1] and OH82_RS04565 [WP_059398775_1]) or (OH82_RS04575 [WP_014240349_1] and OH82_RS04560 [WP_014240352_1] and OH82_RS12170 [WP_035670548_1] and OH82_RS04565 [WP_059398775_1] and OH82_RS07275 [WP_059399628_1]) or (OH82_RS04560 [WP_014240352_1] and OH82_RS12170 [WP_035670548_1] and urtB [WP_035675135_1] and OH82_RS04565 [WP_059398775_1] and OH82_RS07275 [WP_059399628_1])

156. L-threonine efflux transport via proton antiport (periplasm)
   L-Threonine [cytosol] + H+ [periplasm] -> H+ [cytosol] + L-Threonine [periplasm]
   Genes: OH82_RS30680 [WP_035676055_1]

Subsystem: Transport, Inner Membrane